Alanine and aspartate metabolism in Staphylococcus epidermidis NIHLM039
Subsystem of AGORA2 Staphylococcus epidermidis NIHLM039, a genome-scale metabolic model of Staphylococcus epidermidis NIHLM039, version 2.01. It holds 11 reactions and 10 genes.

1. L-alanine dehydrogenase, EC 1.4.1.1
   L-alanine + H2O + NAD+ → H+ + NADH + Ammonium + Pyruvate  (cytosol)
   Genes: 979209.3.469.peg

2. ala-L[c]:3-oxopropanoate aminotransferase, EC 2.6.1.18
   2-methyl-3-oxopropanoate + L-alanine ⇌ (S)-3-aminoisobutyric acid + Pyruvate  (cytosol)
   Genes: dat [WP_001830829.1]
   MetaNetX MNXR6030

3. Alanine Racemase, EC 5.1.1.1
   L-alanine ⇌ D-alanine  (cytosol)
   Genes: 979209.3.274.peg
   Rhea 20252; KEGG R00401; MetaNetX MNXR95693

4. D-alanine--D-alanine ligase (EC 6.3.2.4)
   2 D-alanine + ATP → ADP + D-Alanyl-D-alanine + H+ + phosphate  (cytosol)
   MetaNetX MNXR614

5. D-Aspartate:2-oxoglutarate aminotransferase
   4-hydroxy-2-oxoglutarate(2-) + D-aspartate ⇌ erythro-4-hydroxy-L-glutamate(1-) + Oxaloacetate  (cytosol)
   Genes: dat [WP_001830829.1]

6. Aspartate Transaminase, EC 2.6.1.1
   2-Oxoglutarate + L-aspartate ⇌ L-glutamate + Oxaloacetate  (cytosol)
   Genes: 979209.3.208.peg or 979209.3.75.peg
   Rhea 21827; KEGG R00355; MetaNetX MNXR96079

7. N-Acetyl-L-Aspartate Amidohydrolase, EC 3.5.1.15
   N-acetyl-L-aspartate(2-) + H2O → Acetate + L-aspartate  (cytosol)
   Genes: HMPREF9985_RS10860
   MetaNetX MNXR101806

8. Argininosuccinate Synthase, EC 6.3.4.5
   L-aspartate + ATP + L-citrulline → AMP + N(omega)-(L-Arginino)succinate + H+ + Diphosphate  (cytosol)
   Genes: 979209.3.1179_23.peg
   Rhea 10935; KEGG R01954; MetaNetX MNXR95949

9. Argininosuccinate Lyase, EC 4.3.2.1
   N(omega)-(L-Arginino)succinate ⇌ L-arginine + Fumarate  (cytosol)
   Genes: 979209.3.1180_26.peg or 979209.3.173_25.peg
   Rhea 24023; KEGG R01086; MetaNetX MNXR95948

10. Asparagine Synthase (Glutamine-Hydrolysing), EC 6.3.5.4
   L-aspartate + ATP + L-glutamine + H2O → AMP + L-asparagine + L-glutamate + H+ + Diphosphate  (cytosol)
   Rhea 12231; KEGG R00578; MetaNetX MNXR96059

11. L-Asparagine Amidohydrolase / Cyanoamino Acid Metabolism / Nitrogen Metabolism Ec:3.5.1.1 Ec:3.5.1.38
   L-asparagine + H2O → L-aspartate + Ammonium  (cytosol)
   Genes: 979209.3.682_15.peg
   MetaNetX MNXR81754

Genes: 979209.3.469.peg, 979209.3.274.peg, 979209.3.1180_26.peg, 979209.3.173_25.peg, 979209.3.1179_23.peg, 979209.3.208.peg, 979209.3.75.peg, dat, HMPREF9985_RS10860, 979209.3.682_15.peg